Adenosylcobalamin biosynthesis in Celeribacter ethanolicus

Class: Cofactor biosynthesis. Proteins placed by automatic annotation (unreviewed entries).

Sub-pathway: cob(II)yrinate a,c-diamide from precorrin-2 (aerobic route)
Step 9 of 10: hydrogenobyrinic acid a,c-diamide synthase (glutamine-hydrolyzing) (EC 6.3.5.9). Genes: cobB (CEW89_03305, A0A291G813)
  hydrogenobyrinate + 2 L-glutamine + 2 ATP + 2 H2O = hydrogenobyrinate a,c-diamide + 2 L-glutamate + 2 ADP + 2 phosphate + 2 H(+) [RHEA:12544]

Sub-pathway: cob(II)yrinate a,c-diamide from sirohydrochlorin (anaerobic route)
Step 6 of 10: cobalt-precorrin-5B (C(1))-methyltransferase (EC 2.1.1.195). Genes: cbiD (CEW89_03315, A0A291GI03)
  Co-precorrin-5B + S-adenosyl-L-methionine = Co-precorrin-6A + S-adenosyl-L-homocysteine [RHEA:26285]

Sub-pathway: adenosylcobalamin from cob(II)yrinate a,c-diamide
Step 2 of 7: corrinoid adenosyltransferase (EC 2.5.1.17). Genes: cobO (CEW89_14595, A0A291GF54)
  2 cob(II)yrinate a,c diamide + reduced [electron-transfer flavoprotein] + 2 ATP = 2 adenosylcob(III)yrinate a,c-diamide + 2 triphosphate + oxidized [electron-transfer flavoprotein] + 3 H(+) [RHEA:11528]
  2 cob(II)alamin + reduced [electron-transfer flavoprotein] + 2 ATP = 2 adenosylcob(III)alamin + 2 triphosphate + oxidized [electron-transfer flavoprotein] + 3 H(+) [RHEA:28671]
Step 2 of 7: corrinoid adenosyltransferase (EC 2.5.1.17). Genes: CEW89_14925 (A0A291GEX7)
  2 cob(II)alamin + reduced [electron-transfer flavoprotein] + 2 ATP = 2 adenosylcob(III)alamin + 2 triphosphate + oxidized [electron-transfer flavoprotein] + 3 H(+) [RHEA:28671]
  2 cob(II)yrinate a,c diamide + reduced [electron-transfer flavoprotein] + 2 ATP = 2 adenosylcob(III)yrinate a,c-diamide + 2 triphosphate + oxidized [electron-transfer flavoprotein] + 3 H(+) [RHEA:11528]
Step 5 of 7: adenosylcobinamide-phosphate guanylyltransferase (EC 2.7.7.62); adenosylcobinamide kinase (EC 2.7.1.156). Genes: CEW89_09890 (A0A291GHW0)
  adenosylcob(III)inamide phosphate + GTP + H(+) = adenosylcob(III)inamide-GDP + diphosphate [RHEA:22712]
  adenosylcob(III)inamide + GTP = adenosylcob(III)inamide phosphate + GDP + H(+) [RHEA:15765]
  adenosylcob(III)inamide + ATP = adenosylcob(III)inamide phosphate + ADP + H(+) [RHEA:15769]
Step 7 of 7: adenosylcobinamide-GDP ribazoletransferase (EC 2.7.8.26). Genes: cobS (CEW89_19670, A0A291GIB7)
  alpha-ribazole + adenosylcob(III)inamide-GDP = adenosylcob(III)alamin + GMP + H(+) [RHEA:16049]
  alpha-ribazole 5'-phosphate + adenosylcob(III)inamide-GDP = adenosylcob(III)alamin 5'-phosphate + GMP + H(+) [RHEA:23560]

Not placed at a step:
Other members. Genes: CEW89_03320 (A0A291G917), cobQ (CEW89_08315, A0A291GBP6), CEW89_14700 (A0A291GE89), cobJ (CEW89_14710, A0A291GET9), CEW89_14695 (A0A291GEW4), cobD (CEW89_14660, A0A291GF64), cobI (CEW89_14705, A0A291GF75)
